Organism: Homo sapiens

Components:
UPK1A (Uroplakin-1a, UniProt O00322)
OPLAH (5-oxoprolinase, UniProt O14841)
AGR2 (Anterior gradient protein 2 homolog, UniProt O95994)
ALDH1A1 (Aldehyde dehydrogenase 1A1, UniProt P00352)
ME1 (NADP-dependent malic enzyme, UniProt P48163)
NIBAN2 (Protein Niban 2, UniProt Q96TA1)

hu.MAP: huMAP3_06551.1
Evidence: machine learning method evidence used in automatic assertion (ECO:0008004)

Complex: Predicted complex AGR2-ALDH1A1-ME1-NIBAN2 and others
Complex Portal accession: CPX-22532